Organism: Caldimonas brevitalea DSM 7029, genome GCF_001017435.1 (Betaproteobacteria); 5 of 8 orthologous groups of one pathway present.

- Zwf, Glucose-6-phosphate dehydrogenase (COG0364; EC 1.1.1.49): AAW51_RS04850 (WP_047193692.1, 483 aa)
  D-glucose 6-phosphate + NADP(+) = 6-phospho-D-glucono-1,5-lactone + NADPH + H(+)
- Rpe, Ribulose-5-phosphate 3-epimerase (COG0036; EC 5.1.3.1): AAW51_RS24680 (WP_047196750.1, 226 aa)
  D-ribulose 5-phosphate = D-xylulose 5-phosphate
- RpiA, Ribose 5-phosphate isomerase A (COG0120; EC 5.3.1.6): AAW51_RS15845 (WP_047195378.1, 219 aa)
  aldehydo-D-ribose 5-phosphate = D-ribulose 5-phosphate
- TktA, Transketolase (COG0021; EC 2.2.1.1): AAW51_RS01625 (WP_047193230.1, 670 aa), AAW51_RS25235 (WP_047196827.1, 677 aa)
  D-sedoheptulose 7-phosphate + D-glyceraldehyde 3-phosphate = aldehydo-D-ribose 5-phosphate + D-xylulose 5-phosphate
- TalB, Transaldolase (COG0176; EC 2.2.1.2): AAW51_RS04855 (WP_047193693.1, 315 aa)
  D-sedoheptulose 7-phosphate + D-glyceraldehyde 3-phosphate = D-erythrose 4-phosphate + beta-D-fructose 6-phosphate
Not found in this genome: Pgl (COG0363), Gnd (COG0362), RpiB (COG0698)

Pathway or system: Pentose phosphate pathway.
